MapMan bin: Coenzyme metabolism > chlorophyll metabolism > chlorophyll catabolism > chlorophyllase (CLH)
Species: Arabidopsis thaliana
Database: MapMan bin assignment (MapMan store resource 532)
Identifier: 7.13.2.1
Parent bin: Coenzyme metabolism > chlorophyll metabolism > chlorophyll catabolism

Genes assigned to this bin (2):
- CLH2 (chlorophyllase 2)
- CLH1 (chlorophyllase 1)
